Thymidylate biosynthesis in Halosegnis sp. DT85

Genome GCF_029338355.1 (Euryarchaeota); 3 of 7 orthologous groups present.

- Dcd, dCTP deaminase (COG0717; EC 3.5.4.13): P2T37_RS03830 (WP_276235447.1, 195 aa), P2T37_RS05265 (WP_276235740.1, 154 aa)
- ThyA, Thymidylate synthase (COG0207; EC 2.1.1.45): P2T37_RS12565 (WP_276234297.1, 334 aa)
- Tmk, Thymidylate kinase (COG0125; EC 2.7.4.9): P2T37_RS03690 (WP_276235418.1, 194 aa)
Not found in this genome: NrdD (COG1328), Dut (COG0756), Dut2 (COG4508), ThyX (COG1351)
